Organism: Magnolia biondii
Source: MapMan bin assignment (PLAZA 5.0)

Voltage-gated calcium cation channel (1):
MBI06_g04180_MAGBIO

Voltage-gated potassium cation channel (8):
MBI01_g34141_MAGBIO, MBI04_g00940_MAGBIO, MBI04_g10459_MAGBIO, MBI04_g29847_MAGBIO, MBI06_g17068_MAGBIO, MBI07_g26356_MAGBIO, MBI09_g28194_MAGBIO, MBI10_g32111_MAGBIO

Voltage-gated potassium cation channel (5):
MBI16_g06798_MAGBIO, MBI16_g22441_MAGBIO, MBI18_g10384_MAGBIO, MBI07_g07834_MAGBIO, MBI19_g22177_MAGBIO

Cyclic nucleotide-gated cation channel (10):
MBI19_g00157_MAGBIO, MBI15_g31110_MAGBIO, MBI06_g05049_MAGBIO, MBI13_g29601_MAGBIO, MBI14_g30704_MAGBIO, MBI07_g32825_MAGBIO, MBI07_g38454_MAGBIO, MBI15_g26082_MAGBIO, MBI02_g39344_MAGBIO, MBI13_g29603_MAGBIO

Cation channel (5):
MBI07_g34961_MAGBIO, MBI04_g06839_MAGBIO, MBI07_g34960_MAGBIO, MBI07_g33480_MAGBIO, MBI07_g11510_MAGBIO

MapMan bin: Solute transport > channels > VIC superfamily
Identifier: 24.3.2
Parent bin: Solute transport > channels
Child terms with annotated genes: Solute transport > channels > VIC superfamily > voltage-gated calcium cation channel (TPC) (1); Solute transport > channels > VIC superfamily > voltage-gated potassium cation channel (AKT/SKOR/GORK) (8); Solute transport > channels > VIC superfamily > voltage-gated potassium cation channel (TPK/KCO) (5); Solute transport > channels > VIC superfamily > cyclic nucleotide-gated cation channel (CNGC) (10); Solute transport > channels > VIC superfamily > cation channel (DMI1) (5)
